Organism: Sphingomonas naasensis. Proteins placed by automatic annotation (unreviewed entries).

Sub-pathway: L-histidine from 5-phospho-alpha-D-ribose 1-diphosphate
Step 1 of 9: ATP phosphoribosyltransferase (EC 2.4.2.17). Genes: hisG (E5A74_14330, A0A4S1WDQ2)
  1-(5-phospho-beta-D-ribosyl)-ATP + diphosphate = 5-phospho-alpha-D-ribose 1-diphosphate + ATP [RHEA:18473]
Step 2 of 9: phosphoribosyl-ATP diphosphatase (EC 3.6.1.31). Genes: hisE (E5A74_15650, A0A4S1WET6)
  1-(5-phospho-beta-D-ribosyl)-ATP + H2O = 1-(5-phospho-beta-D-ribosyl)-5'-AMP + diphosphate + H(+) [RHEA:22828]
Step 3 of 9: phosphoribosyl-AMP cyclohydrolase (EC 3.5.4.19); phosphoribosyl-ATP diphosphatase (EC 3.6.1.31). Genes: hisI (E5A74_00505, A0A4S1WTR9)
  1-(5-phospho-beta-D-ribosyl)-5'-AMP + H2O = 1-(5-phospho-beta-D-ribosyl)-5-[(5-phospho-beta-D-ribosylamino)methylideneamino]imidazole-4-carboxamide [RHEA:20049]
  1-(5-phospho-beta-D-ribosyl)-ATP + H2O = 1-(5-phospho-beta-D-ribosyl)-5'-AMP + diphosphate + H(+) [RHEA:22828]
Step 4 of 9: 1-(5-phosphoribosyl)-5-[(5-phosphoribosylamino)methylideneamino]imidazole-4-carboxamide isomerase (EC 5.3.1.16). Genes: hisA (E5A74_15665, A0A4S1WBY3)
  1-(5-phospho-beta-D-ribosyl)-5-[(5-phospho-beta-D-ribosylamino)methylideneamino]imidazole-4-carboxamide = 5-[(5-phospho-1-deoxy-D-ribulos-1-ylimino)methylamino]-1-(5-phospho-beta-D-ribosyl)imidazole-4-carboxamide [RHEA:15469]
Step 5 of 9: imidazole glycerol-phosphate synthase (EC 4.3.2.10). Genes: hisF (E5A74_04825, A0A4S1WST4), hisF (E5A74_15660, A0A4V3QVU7)
  5-[(5-phospho-1-deoxy-D-ribulos-1-ylimino)methylamino]-1-(5-phospho-beta-D-ribosyl)imidazole-4-carboxamide + L-glutamine = D-erythro-1-(imidazol-4-yl)glycerol 3-phosphate + 5-amino-1-(5-phospho-beta-D-ribosyl)imidazole-4-carboxamide + L-glutamate + H(+) [RHEA:24793]
Step 5 of 9: imidazole glycerol-phosphate synthase (EC 4.3.2.10); glutaminase (EC 3.5.1.2). Genes: hisH (E5A74_15670, A0A4S1WAQ8), hisH (E5A74_04820, A0A4S1WTP8)
  5-[(5-phospho-1-deoxy-D-ribulos-1-ylimino)methylamino]-1-(5-phospho-beta-D-ribosyl)imidazole-4-carboxamide + L-glutamine = D-erythro-1-(imidazol-4-yl)glycerol 3-phosphate + 5-amino-1-(5-phospho-beta-D-ribosyl)imidazole-4-carboxamide + L-glutamate + H(+) [RHEA:24793]
  L-glutamine + H2O = L-glutamate + NH4(+) [RHEA:15889]
Step 6 of 9: imidazoleglycerol-phosphate dehydratase (EC 4.2.1.19). Genes: hisB (E5A74_15680, A0A4S1WGT0)
  D-erythro-1-(imidazol-4-yl)glycerol 3-phosphate = 3-(imidazol-4-yl)-2-oxopropyl phosphate + H2O [RHEA:11040]
Step 7 of 9: histidinol-phosphate transaminase (EC 2.6.1.9). Genes: hisC (E5A74_17600, A0A4S1W724)
  L-histidinol phosphate + 2-oxoglutarate = 3-(imidazol-4-yl)-2-oxopropyl phosphate + L-glutamate [RHEA:23744]
Step 9 of 9: histidinol dehydrogenase (EC 1.1.1.23). Genes: hisD (E5A74_14325, A0A4V3QW10)
  L-histidinol + 2 NAD(+) + H2O = L-histidine + 2 NADH + 3 H(+) [RHEA:20641]

Pathway: L-histidine biosynthesis (amino-acid biosynthesis) in Sphingomonas naasensis.
